Carbohydrate-active enzymes of one genome, by CAZy family (locus or protein name [GenBank protein]).
Glycoside Hydrolases (GH) in 75 proteins; GlycosylTransferases (GT) in 63 proteins; Carbohydrate Esterases (CE) in 7 proteins; Auxiliary Activitys (AA) in 3 proteins; Carbohydrate-Binding Modules (CBM) in 41 proteins

GH1
  ACN6AT_23170 [XQC74562.1]
GH3
  ACN6AT_13170 [XQC72761.1]
  ACN6AT_24625 [XQC74826.1]
  ACN6AT_30045 [XQC75798.1]
  ACN6AT_23390 [XQC74603.1]
GH4
  ACN6AT_23640 [XQC74649.1]
  ACN6AT_08030 [XQC71827.1]
GH5
  ACN6AT_10660 [XQC72314.1]
  ACN6AT_32100 [XQC76181.1]
GH13
  ACN6AT_09320 (TreY) [XQC72068.1]
  ACN6AT_12235 (TreS) [XQC72594.1]
  ACN6AT_25455 [XQC74975.1]
  ACN6AT_25475 [XQC74979.1]
  ACN6AT_12230 [XQC72593.1]
GH13+CBM20
  ACN6AT_25490 [XQC74982.1]
GH13+CBM41+CBM41+CBM48+GH13
  ACN6AT_25495 (PulA) [XQC74983.1]
GH15
  ACN6AT_27715 [XQC75383.1]
  ACN6AT_32925 [XQC76329.1]
  ACN6AT_32735 [XQC76293.1]
  ACN6AT_31715 [XQC76109.1]
  ACN6AT_38605 [XQC77629.1]
  ACN6AT_04325 [XQC71161.1]
GH16
  ACN6AT_04965 (fragment) [XQC71279.1]
  ACN6AT_01950 [XQC76784.1]
GH16+CBM6
  ACN6AT_32545 [XQC76260.1]
GH18+CBM5
  ACN6AT_23030 [XQC74536.1]
  ACN6AT_29415 [XQC75687.1]
GH20
  ACN6AT_22550 [XQC74456.1]
  ACN6AT_03270 [XQC70974.1]
GH23
  ACN6AT_15675 [XQC73226.1]
  ACN6AT_37895 [XQC77560.1]
  ACN6AT_19985 [XQC76992.1]
GH27+CBM13
  ACN6AT_07290 [XQC71692.1]
GH31
  ACN6AT_29675 [XQC75736.1]
GH35
  ACN6AT_02530 [XQC70835.1]
GH38
  ACN6AT_07195 [XQC71677.1]
GH64
  ACN6AT_00755 [XQC70512.1]
  ACN6AT_37185 (fragment) [XQC77311.1]
GH65
  ACN6AT_05595 [XQC71399.1]
GH71
  ACN6AT_07480 [XQC71726.1]
GH77
  ACN6AT_23665 [XQC74653.1]
GH84+CBM32
  ACN6AT_23660 [XQC74652.1]
GH85
  ACN6AT_10665 [XQC72315.1]
GH114
  ACN6AT_25720 [XQC75019.1]
  ACN6AT_02655 [XQC70860.1]
GH135
  ACN6AT_31435 [XQC76056.1]
  ACN6AT_25715 [XQC75018.1]
GH171
  ACN6AT_28140 [XQC75457.1]
GH176
  ACN6AT_10485 [XQC72282.1]
GH178
  ACN6AT_24980 [XQC74887.1]
GH184
  ACN6AT_13690 [XQC72855.1]
GHnc
  ACN6AT_01870 [XQC70716.1]
  ACN6AT_16205 [XQC73320.1]
  ACN6AT_27545 [XQC75356.1]
  ACN6AT_13470 [XQC72813.1]
  ACN6AT_24915 [XQC74874.1]
  ACN6AT_32810 [XQC76308.1]
  ACN6AT_21450 [XQC74259.1]
  ACN6AT_26805 [XQC75216.1]
  ACN6AT_21710 [XQC74306.1]
  ACN6AT_07120 [XQC71663.1]
  ACN6AT_00795 [XQC70520.1]
GHnc+CBM50
  ACN6AT_06665 [XQC76835.1]
  ACN6AT_21925 [XQC74346.1]
  ACN6AT_21920 [XQC74345.1]
GT1
  ACN6AT_32140 [XQC76187.1]
  ACN6AT_05980 [XQC71464.1]
  ACN6AT_01370 [XQC70625.1]
  ACN6AT_29970 (fragment) [XQC75787.1]
  ACN6AT_09275 (MgT) [XQC72060.1]
  ACN6AT_04980 [XQC71282.1]
GT2
  ACN6AT_15600 [XQC73211.1]
  ACN6AT_07775 [XQC76850.1]
  ACN6AT_31510 [XQC76070.1]
  ACN6AT_23970 [XQC74708.1]
  ACN6AT_32635 [XQC77155.1]
  ACN6AT_22145 [XQC74383.1]
  ACN6AT_08945 [XQC71997.1]
  ACN6AT_29550 [XQC75711.1]
  ACN6AT_23965 [XQC74707.1]
  ACN6AT_23330 [XQC74591.1]
  ACN6AT_15610 [XQC73213.1]
  ACN6AT_08930 [XQC71994.1]
  ACN6AT_34855 [XQC76684.1]
  ACN6AT_08895 [XQC71987.1]
  ACN6AT_08950 [XQC71998.1]
  ACN6AT_32060 [XQC76173.1]
  ACN6AT_14845 [XQC73065.1]
  ACN6AT_22400 [XQC74430.1]
  ACN6AT_23950 [XQC74704.1]
  ACN6AT_19405 [XQC73902.1]
GT4
  ACN6AT_17890 [XQC73626.1]
  ACN6AT_21435 [XQC77010.1]
  ACN6AT_20240 (MshA) [XQC74037.1]
  ACN6AT_25920 [XQC75056.1]
  ACN6AT_12145 [XQC76899.1]
  ACN6AT_04975 [XQC71281.1]
  ACN6AT_24970 [XQC74885.1]
  ACN6AT_13485 [XQC72816.1]
  ACN6AT_25705 (PelF) [XQC75016.1]
  ACN6AT_28955 [XQC75599.1]
  ACN6AT_27700 [XQC75380.1]
  ACN6AT_21410 [XQC74252.1]
  ACN6AT_12170 [XQC72582.1]
  ACN6AT_23960 [XQC74706.1]
GT20
  ACN6AT_20450 [XQC74075.1]
GT26
  ACN6AT_08980 [XQC72004.1]
GT28
  ACN6AT_25485 [XQC74981.1]
  ACN6AT_26195 (MurG) [XQC75106.1]
  ACN6AT_00075 [XQC70392.1]
GT35
  ACN6AT_12215 (GlgP) [XQC72590.1]
GT39
  ACN6AT_21690 [XQC74302.1]
GT51
  ACN6AT_18915 [XQC73816.1]
  ACN6AT_17455 [XQC73549.1]
  ACN6AT_22835 [XQC74506.1]
  ACN6AT_14155 [XQC72939.1]
GT81
  ACN6AT_20455 [XQC74076.1]
GT87
  ACN6AT_24890 [XQC74869.1]
  ACN6AT_20605 (fragment) [XQC74104.1]
GT119
  ACN6AT_12815 [XQC72697.1]
  ACN6AT_15295 [XQC73151.1]
  ACN6AT_23905 (RodA) [XQC74696.1]
  ACN6AT_18555 [XQC73749.1]
  ACN6AT_26190 (FtsW) [XQC75105.1]
GTnc
  ACN6AT_27865 [XQC75406.1]
  ACN6AT_10325 [XQC72251.1]
  ACN6AT_22200 [XQC74394.1]
  ACN6AT_01985 [XQC70736.1]
CE4
  ACN6AT_14265 [XQC72960.1]
  ACN6AT_30760 (PuuE) [XQC75931.1]
  ACN6AT_00775 [XQC70516.1]
  ACN6AT_06585 [XQC71571.1]
CE9
  ACN6AT_20425 (NagA) [XQC74071.1]
CE14
  ACN6AT_14490 (McA) [XQC73004.1]
  ACN6AT_13730 (MshB) [XQC72863.1]
AA10
  ACN6AT_02895 [XQC70905.1]
  ACN6AT_23005 [XQC77037.1]
  ACN6AT_27975 [XQC75428.1]
CBM2
  ACN6AT_02900 [XQC70906.1]
CBM2+GH18
  ACN6AT_03385 [XQC70997.1]
  ACN6AT_12475 [XQC72638.1]
CBM5+GH19
  ACN6AT_32445 [XQC76241.1]
CBM12
  ACN6AT_03190 [XQC70958.1]
  ACN6AT_14390 [XQC72985.1]
CBM13
  ACN6AT_08145 [XQC71848.1]
  ACN6AT_09075 [XQC72023.1]
  ACN6AT_21140 [XQC74204.1]
  ACN6AT_32765 [XQC76299.1]
CBM16+GH18
  ACN6AT_11115 [XQC76884.1]
  ACN6AT_14355 [XQC72978.1]
CBM32
  ACN6AT_30405 [XQC75865.1]
CBM35
  ACN6AT_20415 [XQC74069.1]
CBM48+GH13
  ACN6AT_09310 (GlgX) [XQC76865.1]
  ACN6AT_09340 (TreZ) [XQC72071.1]
  ACN6AT_12120 (GlgX) [XQC72574.1]
  ACN6AT_12245 (GlgB) [XQC72596.1]
CBM50
  ACN6AT_18620 [XQC73761.1]
  ACN6AT_07715 [XQC71769.1]
  ACN6AT_27850 [XQC77196.1]
  ACN6AT_33120 [XQC76364.1]
CBM50+CBM50
  ACN6AT_38705 [XQC77649.1]
CBM50+GHnc
  ACN6AT_03210 [XQC70962.1]
CBM57
  ACN6AT_02460 [XQC70822.1]
CBMnc
  ACN6AT_07050 [XQC71652.1]
  ACN6AT_06015 [XQC71470.1]
  ACN6AT_32115 [XQC76182.1]
  ACN6AT_12185 [XQC72584.1]
  ACN6AT_01175 [XQC70590.1]

Together, these records describe Streptomyces sp. JL4002.